# Lysosome - Nocardia arthritidis
KEGG pathway nah04142
Organism: Nocardia arthritidis (Prokaryotes > Bacteria > Actinomycetota > Nocardia)
Genes are placed on KEGG's reference pathway by orthology. The organism may not use every step.
Only part of this genome's gene assignments is listed here.
Class: Cellular Processes > Transport and catabolism

[Genes]
  F5544_25530: family 20 glycosylhydrolase [K12373; EC 3.2.1.52]
  F5544_35570: family 20 glycosylhydrolase [K12373; EC 3.2.1.52]
  F5544_40155: family 20 glycosylhydrolase [K12373; EC 3.2.1.52]
  F5544_36075: phosphoesterase [K14379; EC 3.1.3.2]
